Organism: Stenotrophomonas maltophilia K279a. Proteins placed by automatic annotation (unreviewed entries).

Member: enoyl-[acyl-carrier-protein] reductase (NADH) (EC 1.3.1.9); trans-2-enoyl-CoA reductase (NAD(+)) (EC 1.3.1.44). Genes: fabV (Smlt2015, B2FN04)
  a 2,3-saturated acyl-[ACP] + NAD(+) = a (2E)-enoyl-[ACP] + NADH + H(+) [RHEA:10240]
  a 2,3-saturated acyl-CoA + NAD(+) = a (2E)-enoyl-CoA + NADH + H(+) [RHEA:18177]
Member: beta-ketoacyl-[acyl-carrier-protein] synthase III (EC 2.3.1.180). Genes: fabH (Smlt1026, B2FR86)
  malonyl-[ACP] + acetyl-CoA + H(+) = 3-oxobutanoyl-[ACP] + CO2 + CoA [RHEA:12080]
Member: 3-oxoacyl-[acyl-carrier-protein] reductase (EC 1.1.1.100). Genes: fabG (Smlt1029, B2FR89)
  a (3R)-hydroxyacyl-[ACP] + NADP(+) = a 3-oxoacyl-[ACP] + NADPH + H(+) [RHEA:17397]
Member: beta-ketoacyl-[acyl-carrier-protein] synthase I (EC 2.3.1.41). Genes: fabB (Smlt0576, B2FLR0)
  a fatty acyl-[ACP] + malonyl-[ACP] + H(+) = a 3-oxoacyl-[ACP] + holo-[ACP] + CO2 [RHEA:22836]
  (3Z)-decenoyl-[ACP] + malonyl-[ACP] + H(+) = 3-oxo-(5Z)-dodecenoyl-[ACP] + holo-[ACP] + CO2 [RHEA:54940]
Member: beta-ketoacyl-[acyl-carrier-protein] synthase I (EC 2.3.1.41); beta-ketoacyl-[acyl-carrier-protein] synthase II (EC 2.3.1.179). Genes: fabF (Smlt1031, B2FR91)
  a fatty acyl-[ACP] + malonyl-[ACP] + H(+) = a 3-oxoacyl-[ACP] + holo-[ACP] + CO2 [RHEA:22836]
  (9Z)-hexadecenoyl-[ACP] + malonyl-[ACP] + H(+) = 3-oxo-(11Z)-octadecenoyl-[ACP] + holo-[ACP] + CO2 [RHEA:55040]
Other members. Genes: accB (Smlt4240, B2FJN6), Smlt4556 (B2FNA0), Smlt4559 (B2FNA3), acpP (Smlt4570, B2FNB4), acpP (Smlt1030, B2FR90)

Pathway: fatty acid biosynthesis (lipid metabolism) in Stenotrophomonas maltophilia K279a.
